# Cysteine and methionine metabolism - Duncaniella sp. B8
KEGG pathway dun00270
Organism: Duncaniella sp. B8 (Prokaryotes > Bacteria > Bacteroidota > Duncaniella)
Projected from a reference pathway through KEGG orthologs, so not all of it need apply to this organism.
Class: Metabolism > Amino acid metabolism

Cysteine biosynthesis, serine => cysteine (module M00021, complete in this genome)
1) L-Serine <=> O-Acetyl-L-serine. L-Serine + Acetyl-CoA <=> O-Acetyl-L-serine + CoA (R00586, EC 2.3.1.30). Catalysed by serine O-acetyltransferase: FDZ78_04805.
2) O-Acetyl-L-serine + Hydrogen sulfide => L-Cysteine. O-Acetyl-L-serine + Hydrogen sulfide <=> L-Cysteine + Acetate (R00897, EC 2.5.1.47). Catalysed by cysteine synthase: cysK (FDZ78_10320).

Methionine biosynthesis, aspartate => homoserine => methionine (module M00017, partly present)
1) L-Aspartate => 4-Phospho-L-aspartate. ATP + L-Aspartate <=> ADP + 4-Phospho-L-aspartate (R00480, EC 2.7.2.4). Catalysed by aspartate kinase: FDZ78_01220; bifunctional aspartokinase / homoserine dehydrogenase 1: thrA (FDZ78_10140).
2) 4-Phospho-L-aspartate => L-Aspartate 4-semialdehyde. L-Aspartate 4-semialdehyde + Orthophosphate + NADP+ <=> 4-Phospho-L-aspartate + NADPH + H+ (R02291, EC 1.2.1.11). Catalysed by aspartate-semialdehyde dehydrogenase: FDZ78_06615.
3) L-Aspartate 4-semialdehyde <=> L-Homoserine. L-Homoserine + NAD+ <=> L-Aspartate 4-semialdehyde + NADH + H+ (R01773, EC 1.1.1.3). Catalysed by bifunctional aspartokinase / homoserine dehydrogenase 1: thrA. Alternatively: L-Homoserine + NADP+ <=> L-Aspartate 4-semialdehyde + NADPH + H+ (R01775, EC 1.1.1.3). Catalysed by bifunctional aspartokinase / homoserine dehydrogenase 1: thrA.
4) L-Homoserine <=> O-Succinyl-L-homoserine. Succinyl-CoA + L-Homoserine <=> CoA + O-Succinyl-L-homoserine (R01777, EC 2.3.1.46). Catalysed by homoserine O-acetyltransferase/O-succinyltransferase: metX (FDZ78_02475).
5) O-Succinyl-L-homoserine => L-Cystathionine. Reaction R03260. No gene is listed for this step.
6) From the product of step 3: L-Homoserine => O-Phospho-L-homoserine. Reaction R01771. No gene is listed for this step.
7) O-Phospho-L-homoserine => L-Cystathionine. Reaction R13363. No gene is listed for this step.
8) L-Cystathionine => L-Homocysteine. L-Cystathionine + H2O <=> L-Homocysteine + Ammonia + Pyruvate (R01286, EC 4.4.1.13). Catalysed by cysteine-S-conjugate beta-lyase: FDZ78_10555, FDZ78_09455.
9) L-Homocysteine => L-Methionine. 5-Methyltetrahydrofolate + L-Homocysteine <=> Tetrahydrofolate + L-Methionine (R00946, EC 2.1.1.13). Catalysed by 5-methyltetrahydrofolate--homocysteine methyltransferase: metH (FDZ78_07370).

Cysteine biosynthesis, methionine => cysteine (module M00609, partly present)
1) L-Methionine => S-Adenosyl-L-methionine. Orthophosphate + Diphosphate + S-Adenosyl-L-methionine <=> ATP + L-Methionine + H2O (R00177, EC 2.5.1.6). Catalysed by S-adenosylmethionine synthetase: FDZ78_09840.
2) S-Adenosyl-L-methionine => S-Adenosyl-L-homocysteine. Reaction R10404. No gene is listed for this step.
3) S-Adenosyl-L-homocysteine => S-Ribosyl-L-homocysteine. S-Adenosyl-L-homocysteine + H2O <=> S-Ribosyl-L-homocysteine + Adenine (R00194, EC 3.2.2.9). Catalysed by adenosylhomocysteine nucleosidase: FDZ78_02450.
4) S-Ribosyl-L-homocysteine => L-Homocysteine. S-Ribosyl-L-homocysteine <=> (S)-4,5-Dihydroxypentane-2,3-dione + L-Homocysteine (R01291, EC 4.4.1.21). Catalysed by S-ribosylhomocysteine lyase: FDZ78_02445.
5) L-Homocysteine => L-Cystathionine. Reaction R10305. No gene is listed for this step.
6) L-Cystathionine <=> L-Cysteine. Reaction R01001. No gene is listed for this step.

Further reactions
5'-Methylthioadenosine => 5-Methylthio-D-ribose. 5'-Methylthioadenosine + H2O <=> Adenine + 5-Methylthio-D-ribose (R01401, EC 3.2.2.9). Catalysed by adenosylhomocysteine nucleosidase: FDZ78_02450.
5'-Methylthioadenosine => S-Methyl-5-thio-D-ribose 1-phosphate. 5'-Methylthioadenosine + Orthophosphate <=> Adenine + S-Methyl-5-thio-D-ribose 1-phosphate (R01402, EC 2.4.2.28). Catalysed by purine-nucleoside/S-methyl-5'-thioadenosine phosphorylase / adenosine deaminase: FDZ78_12675.
S-Adenosyl-L-methionine => S-Adenosyl-L-homocysteine. S-Adenosyl-L-methionine + DNA cytosine <=> S-Adenosyl-L-homocysteine + 5-Methylcytosine in DNA (R04858, EC 2.1.1.37). Catalysed by DNA (cytosine-5)-methyltransferase 1: dcm (FDZ78_00655), FDZ78_11650, dcm (FDZ78_07980).
Methanethiol => L-Methionine. O-Acetyl-L-homoserine + Methanethiol <=> L-Methionine + Acetate (R00651, EC 2.5.1.49). Catalysed by O-acetylhomoserine (thiol)-lyase: FDZ78_10560, FDZ78_09920.
L-Homoserine => O-Acetyl-L-homoserine. Acetyl-CoA + L-Homoserine <=> CoA + O-Acetyl-L-homoserine (R01776, EC 2.3.1.31). Catalysed by homoserine O-acetyltransferase/O-succinyltransferase: metX.
O-Acetyl-L-homoserine => L-Homocysteine. O-Acetyl-L-homoserine + Hydrogen sulfide <=> L-Homocysteine + Acetate (R01287, EC 2.5.1.49). Catalysed by O-acetylhomoserine (thiol)-lyase: FDZ78_10560, FDZ78_09920.
O-Acetyl-L-homoserine => L-Homocysteine. O-Acetyl-L-homoserine + Thiosulfate + Thioredoxin + H+ <=> L-Homocysteine + Sulfite + Thioredoxin disulfide + Acetate (R02026). Catalysed by O-acetylhomoserine (thiol)-lyase: FDZ78_10560, FDZ78_09920.
2-Oxobutanoate <=> (S)-2-Aminobutanoate. (S)-2-Aminobutanoate + 2-Oxoglutarate <=> 2-Oxobutanoate + L-Glutamate (R10991, EC 2.6.1.42). Catalysed by branched-chain amino acid aminotransferase: FDZ78_04260.
L-Cysteine <=> Pyruvate. L-Cysteine + H2O <=> Hydrogen sulfide + Pyruvate + Ammonia (R00782, EC 4.4.1.13). Catalysed by cysteine-S-conjugate beta-lyase: FDZ78_10555, FDZ78_09455.
3-Sulfino-L-alanine => 3-Sulfinylpyruvate. 3-Sulfino-L-alanine + 2-Oxoglutarate <=> 3-Sulfinylpyruvate + L-Glutamate (R02619, EC 2.6.1.1). Catalysed by aspartate aminotransferase: FDZ78_08360, FDZ78_05320.
L-Cysteine <=> Mercaptopyruvate. L-Cysteine + 2-Oxoglutarate <=> Mercaptopyruvate + Glutamate (R00896, EC 2.6.1.1). Catalysed by aspartate aminotransferase: FDZ78_08360, FDZ78_05320.
L-Cysteate <=> 3-Sulfopyruvate. L-Cysteate + 2-Oxoglutarate <=> 3-Sulfopyruvate + L-Glutamate (R02433, EC 2.6.1.1). Catalysed by aspartate aminotransferase: FDZ78_08360, FDZ78_05320.
L-Cystine => Thiocysteine. L-Cystine + H2O <=> Pyruvate + Ammonia + Thiocysteine (R02408, EC 4.4.1.13). Catalysed by cysteine-S-conjugate beta-lyase: FDZ78_10555, FDZ78_09455.
L-Serine => Dehydroalanine. L-Serine <=> Dehydroalanine + H2O (R00590, EC 4.3.1.17). Catalysed by L-serine dehydratase: FDZ78_07940.
O-Phospho-L-serine <=> 3-Phosphonooxypyruvate. O-Phospho-L-serine + 2-Oxoglutarate <=> 3-Phosphonooxypyruvate + L-Glutamate (R04173, EC 2.6.1.52). Catalysed by phosphoserine aminotransferase: serC (FDZ78_08230).
3-Phosphonooxypyruvate <=> 3-Phospho-D-glycerate. 3-Phospho-D-glycerate + NAD+ <=> 3-Phosphonooxypyruvate + NADH + H+ (R01513, EC 1.1.1.95). Catalysed by D-3-phosphoglycerate dehydrogenase / 2-oxoglutarate reductase: FDZ78_08235.
O-Phospho-L-serine => L-Cysteine. O-Phospho-L-serine + Hydrogen sulfide <=> L-Cysteine + Orthophosphate (R07274, EC 2.5.1.47). Catalysed by cysteine synthase: cysK.
(2R)-3-Sulfolactate <=> 3-Sulfopyruvate. (2R)-3-Sulfolactate + NAD+ <=> 3-Sulfopyruvate + NADH + H+ (R07136, EC 1.1.1.37). Catalysed by malate dehydrogenase: FDZ78_06660, FDZ78_01845.

Modules complete in this genome
Cysteine biosynthesis, serine => cysteine (M00021)
